Organism: Solanum tuberosum
Source: MapMan bin assignment (Mercator4 v7, UniTato)

Genes assigned to this bin (1):
- Soltu.DM.11G023200

MapMan bin: Multi-process regulation > phosphoinositide signalling > inositol phosphate homeostasis > inositol hexakisphosphate metabolism > inositol hexakisphosphate biosynthetic enzyme *(LPA1)
Identifier: 27.6.1.3.2
Parent bin: Multi-process regulation > phosphoinositide signalling > inositol phosphate homeostasis > inositol hexakisphosphate metabolism
